XMP biosynthesis via de novo pathway in Rodentibacter ratti

Class: Purine metabolism. Proteins placed by automatic annotation (unreviewed entries).

Sub-pathway: XMP from IMP
Step 1 of 1: IMP dehydrogenase (EC 1.1.1.205). Genes: guaB (BKG92_02330, A0A1V3L1T0)
  IMP + NAD(+) + H2O = XMP + NADH + H(+) [RHEA:11708]
